Organism: Rattus norvegicus (translated from human by orthology)
Evidence: text mining, prediction, high-throughput screens or automatic expansion of pathway diagrams; not curated as such by hand

Text-mined or predicted regulation:
Phosphorylation at Ser400 by A6IW61 [Sparser; PMID 24647229, 25722974, 32019925]; Nfkb1 [REACH; PMID 23557442]; Rps6ka3 [KEA; PMID 17570479]; Akt3 [Reactome]

Target: Map3k8
Identifier: Q63562
Protein name: Mitogen-activated protein kinase kinase kinase 8